Organism: Tomitella fengzijianii. Proteins placed by automatic annotation (unreviewed entries).

Sub-pathway: phenylpyruvate from prephenate
Step 1 of 1: prephenate dehydratase (EC 4.2.1.51). Genes: pheA (FO059_01975, A0A516X7B7)
  prephenate + H(+) = 3-phenylpyruvate + CO2 + H2O [RHEA:21648]

Pathway: L-phenylalanine biosynthesis (amino-acid biosynthesis) in Tomitella fengzijianii.
